Virion - Adenovirus - Cheilinus undulatus (humphead wrasse)
KEGG pathway cud03267
Organism: Cheilinus undulatus (humphead wrasse) (Eukaryotes > Animals > Fishes > other Teleostei)
The steps and any description are KEGG's general ones. This genome's genes are matched to them by orthology.
Class: Genetic Information Processing > Information processing in viruses

[Genes]
121519740: CD86 antigen [K05413]
vsig8b (121510263): coxsackievirus and adenovirus receptor [K06788]
cxadr (121518676): coxsackievirus and adenovirus receptor [K06788]
121525319: coxsackievirus and adenovirus receptor [K06788]
